Protein glycosylation in Oidiodendron maius Zn

Class: Protein modification. Proteins placed by automatic annotation (unreviewed entries).

Member: UDP-N-acetylglucosamine--dolichyl-phosphate N-acetylglucosaminephosphotransferase (EC 2.7.8.15). Genes: OIDMADRAFT_140701 (A0A0C3DA98)
  a di-trans,poly-cis-dolichyl phosphate + UDP-N-acetyl-alpha-D-glucosamine = an N-acetyl-alpha-D-glucosaminyl-diphospho-di-trans,poly-cis-dolichol + UMP [RHEA:13289]
Member: dolichyldiphosphatase (EC 3.6.1.43). Genes: OIDMADRAFT_95325 (A0A0C3GY67)
  a di-trans,poly-cis-dolichyl diphosphate + H2O = a di-trans,poly-cis-dolichyl phosphate + phosphate + H(+) [RHEA:14385]
Member: dolichyl-phosphate-mannose--protein mannosyltransferase (EC 2.4.1.109). Genes: OIDMADRAFT_166486 (A0A0C3CIS9), OIDMADRAFT_57186 (A0A0C3D6Z6), OIDMADRAFT_151471 (A0A0C3E071)
  a di-trans,poly-cis-dolichyl beta-D-mannosyl phosphate + L-seryl-[protein] = 3-O-(alpha-D-mannosyl)-L-seryl-[protein] + a di-trans,poly-cis-dolichyl phosphate + H(+) [RHEA:17377]
  a di-trans,poly-cis-dolichyl beta-D-mannosyl phosphate + L-threonyl-[protein] = 3-O-(alpha-D-mannosyl)-L-threonyl-[protein] + a di-trans,poly-cis-dolichyl phosphate + H(+) [RHEA:53396]
Member: dolichyl-phosphate beta-D-mannosyltransferase (EC 2.4.1.83). Genes: OIDMADRAFT_143104 (A0A0C3DNC9), OIDMADRAFT_166988 (A0A0C3GTL0)
  a di-trans,poly-cis-dolichyl phosphate + GDP-alpha-D-mannose = a di-trans,poly-cis-dolichyl beta-D-mannosyl phosphate + GDP [RHEA:21184]
Member: dolichyl-diphosphooligosaccharide--protein glycotransferase (EC 2.4.99.18). Genes: OIDMADRAFT_202852 (A0A0C3D771)
  a di-trans,poly-cis-dolichyl diphosphooligosaccharide + L-asparaginyl-[protein] = N(4)-(oligosaccharide-(1->4)-N-acetyl-beta-D-glucosaminyl-(1->4)-N-acetyl-beta-D-glucosaminyl)-L-asparaginyl-[protein] + a di-trans,poly-cis-dolichyl diphosphate + H(+) [RHEA:22980]
Member: GDP-Man:Man2GlcNAc2-PP-dolichol alpha-1,6-mannosyltransferase (EC 2.4.1.257); GDP-Man:Man1GlcNAc2-PP-dolichol alpha-1,3-mannosyltransferase (EC 2.4.1.132). Genes: OIDMADRAFT_198819 (A0A0C3HDS4)
  an alpha-D-Man-(1->3)-beta-D-Man-(1->4)-beta-D-GlcNAc-(1->4)-alpha-D-GlcNAc-diphospho-di-trans,poly-cis-dolichol + GDP-alpha-D-mannose = an alpha-D-Man-(1->3)-[alpha-D-Man-(1->6)]-beta-D-Man-(1->4)-beta-D-GlcNAc-(1->4)-alpha-D-GlcNAc-diphospho-di-trans,poly-cis-dolichol + GDP + H(+) [RHEA:29519]
  a beta-D-Man-(1->4)-beta-D-GlcNAc-(1->4)-alpha-D-GlcNAc-diphospho-di-trans,poly-cis-dolichol + GDP-alpha-D-mannose = an alpha-D-Man-(1->3)-beta-D-Man-(1->4)-beta-D-GlcNAc-(1->4)-alpha-D-GlcNAc-diphospho-di-trans,poly-cis-dolichol + GDP + H(+) [RHEA:29515]
Member: GDP-Man:Man3GlcNAc2-PP-dolichol alpha-1,2-mannosyltransferase (EC 2.4.1.131). Genes: OIDMADRAFT_34027 (A0A0C3D020)
  an alpha-D-Man-(1->3)-[alpha-D-Man-(1->6)]-beta-D-Man-(1->4)-beta-D-GlcNAc-(1->4)-alpha-D-GlcNAc-diphospho-di-trans,poly-cis-dolichol + 2 GDP-alpha-D-mannose = an alpha-D-Man-(1->2)-alpha-D-Man-(1->2)-alpha-D-Man-(1->3)-[alpha-D-Man-(1->6)]-beta-D-Man-(1->4)-beta-D-GlcNAc-(1->4)-alpha-D-GlcNAc-diphospho-di-trans,poly-cis-dolichol + 2 GDP + 2 H(+) [RHEA:29523]
Member: dolichyl-P-Man:Man5GlcNAc2-PP-dolichol alpha-1,3-mannosyltransferase (EC 2.4.1.258). Genes: OIDMADRAFT_199618 (A0A0C3DE75)
  an alpha-D-Man-(1->2)-alpha-D-Man-(1->2)-alpha-D-Man-(1->3)-[alpha-D-Man-(1->6)]-beta-D-Man-(1->4)-beta-D-GlcNAc-(1->4)-alpha-D-GlcNAc-diphospho-di-trans,poly-cis-dolichol + a di-trans,poly-cis-dolichyl beta-D-mannosyl phosphate = an alpha-D-Man-(1->2)-alpha-D-Man-(1->2)-alpha-D-Man-(1->3)-[alpha-D-Man-(1->3)-alpha-D-Man-(1->6)]-beta-D-Man-(1->4)-beta-D-GlcNAc-(1->4)-alpha-D-GlcNAc-diphospho-di-trans,poly-cis-dolichol + a di-trans,poly-cis-dolichyl phosphate + H(+) [RHEA:29527]
Member: dolichyl-P-Man:Man7GlcNAc2-PP-dolichol alpha-1,6-mannosyltransferase (EC 2.4.1.260). Genes: OIDMADRAFT_177010 (A0A0C3D070)
  an alpha-D-Man-(1->2)-alpha-D-Man-(1->2)-alpha-D-Man-(1->3)-[alpha-D-Man-(1->2)-alpha-D-Man-(1->3)-alpha-D-Man-(1->6)]-beta-D-Man-(1->4)-beta-D-GlcNAc-(1->4)-alpha-D-GlcNAc-diphospho-di-trans,poly-cis-dolichol + a di-trans,poly-cis-dolichyl beta-D-mannosyl phosphate = an alpha-D-Man-(1->2)-alpha-D-Man-(1->2)-alpha-D-Man-(1->3)-[alpha-D-Man-(1->2)-alpha-D-Man-(1->3)-[alpha-D-Man-(1->6)]-alpha-D-Man-(1->6)]-beta-D-Man-(1->4)-beta-D-GlcNAc-(1->4)-alpha-D-GlcNAc-diphospho-di-trans,poly-cis-dolichol + a di-trans,poly-cis-dolichyl phosphate + H(+) [RHEA:29535]
Member: dolichyl-P-Glc:Glc2Man9GlcNAc2-PP-dolichol alpha-1,2-glucosyltransferase (EC 2.4.1.256). Genes: OIDMADRAFT_16529 (A0A0C3DA29)
  an alpha-D-Glc-(1->3)-alpha-D-Glc-(1->3)-alpha-D-Man-(1->2)-alpha-D-Man-(1->2)-alpha-D-Man-(1->3)-[alpha-D-Man-(1->2)-alpha-D-Man-(1->3)-[alpha-D-Man-(1->2)-alpha-D-Man-(1->6)]-alpha-D-Man-(1->6)]-beta-D-Man-(1->4)-beta-D-GlcNAc-(1->4)-alpha-D-GlcNAc-diphospho-di-trans,poly-cis-dolichol + a di-trans,poly-cis-dolichyl beta-D-glucosyl phosphate = a alpha-D-Glc-(1->2)-alpha-D-Glc-(1->3)-alpha-D-Glc-(1->3)-alpha-D-Man-(1->2)-alpha-D-Man-(1->2)-alpha-D-Man-(1->3)-[alpha-D-Man-(1->2)-alpha-D-Man-(1->3)-[alpha-D-Man-(1->2)-alpha-D-Man-(1->6)]-alpha-D-Man-(1->6)]-beta-D-Man-(1->4)-beta-D-GlcNAc-(1->4)-alpha-D-GlcNAc-diphospho-di-trans,poly-cis-dolichol + a di-trans,poly-cis-dolichyl phosphate + H(+) [RHEA:29543]
Member: dolichyl-P-Glc:Glc1Man9GlcNAc2-PP-dolichol alpha-1,3-glucosyltransferase (EC 2.4.1.265). Genes: OIDMADRAFT_120705 (A0A0C3HEX8)
  an alpha-D-Glc-(1->3)-alpha-D-Man-(1->2)-alpha-D-Man-(1->2)-alpha-D-Man-(1->3)-[alpha-D-Man-(1->2)-alpha-D-Man-(1->3)-[alpha-D-Man-(1->2)-alpha-D-Man-(1->6)]-alpha-D-Man-(1->6)]-beta-D-Man-(1->4)-beta-D-GlcNAc-(1->4)-alpha-D-GlcNAc-diphospho-di-trans,poly-cis-dolichol + a di-trans,poly-cis-dolichyl beta-D-glucosyl phosphate = an alpha-D-Glc-(1->3)-alpha-D-Glc-(1->3)-alpha-D-Man-(1->2)-alpha-D-Man-(1->2)-alpha-D-Man-(1->3)-[alpha-D-Man-(1->2)-alpha-D-Man-(1->3)-[alpha-D-Man-(1->2)-alpha-D-Man-(1->6)]-alpha-D-Man-(1->6)]-beta-D-Man-(1->4)-beta-D-GlcNAc-(1->4)-alpha-D-GlcNAc-diphospho-di-trans,poly-cis-dolichol + a di-trans,poly-cis-dolichyl phosphate + H(+) [RHEA:31307]
Member: ditrans,polycis-polyprenyl diphosphate synthase [(2E,6E)-farnesyl diphosphate specific] (EC 2.5.1.87). Genes: OIDMADRAFT_147254 (A0A0C3D744)
  n isopentenyl diphosphate + (2E,6E)-farnesyl diphosphate = a di-trans,poly-cis-polyprenyl diphosphate + n diphosphate [RHEA:53008]
Member: mannosyl-oligosaccharide 1,2-alpha-mannosidase (EC 3.2.1.113). Genes: OIDMADRAFT_204229 (A0A0C3H4Q5), OIDMADRAFT_120637 (A0A0C3HI73)
  N(4)-(alpha-D-Man-(1->2)-alpha-D-Man-(1->2)-alpha-D-Man-(1->3)-[alpha-D-Man-(1->2)-alpha-D-Man-(1->3)-[alpha-D-Man-(1->2)-alpha-D-Man-(1->6)]-alpha-D-Man-(1->6)]-beta-D-Man-(1->4)-beta-D-GlcNAc-(1->4)-beta-D-GlcNAc)-L-asparaginyl-[protein] (N-glucan mannose isomer 9A1,2,3B1,2,3) + 4 H2O = N(4)-(alpha-D-Man-(1->3)-[alpha-D-Man-(1->3)-[alpha-D-Man-(1->6)]-alpha-D-Man-(1->6)]-beta-D-Man-(1->4)-beta-D-GlcNAc-(1->4)-beta-D-GlcNAc)-L-asparaginyl-[protein] (N-glucan mannose isomer 5A1,2) + 4 beta-D-mannose [RHEA:56008]
  N(4)-(alpha-D-Man-(1->2)-alpha-D-Man-(1->2)-alpha-D-Man-(1->3)-[alpha-D-Man-(1->3)-[alpha-D-Man-(1->2)-alpha-D-Man-(1->6)]-alpha-D-Man-(1->6)]-beta-D-Man-(1->4)-beta-D-GlcNAc-(1->4)-beta-D-GlcNAc)-L-asparaginyl-[protein] (N-glucan mannose isomer 8A1,2,3B1,3) + 3 H2O = N(4)-(alpha-D-Man-(1->3)-[alpha-D-Man-(1->3)-[alpha-D-Man-(1->6)]-alpha-D-Man-(1->6)]-beta-D-Man-(1->4)-beta-D-GlcNAc-(1->4)-beta-D-GlcNAc)-L-asparaginyl-[protein] (N-glucan mannose isomer 5A1,2) + 3 beta-D-mannose [RHEA:56028]
Member: mannosyl-oligosaccharide 1,2-alpha-mannosidase (EC 3.2.1.113). Genes: OIDMADRAFT_168966 (A0A0C3CE72), OIDMADRAFT_159219 (A0A0C3HM01), OIDMADRAFT_48169 (A0A0C3I1J2)
  N(4)-(alpha-D-Man-(1->2)-alpha-D-Man-(1->2)-alpha-D-Man-(1->3)-[alpha-D-Man-(1->3)-[alpha-D-Man-(1->2)-alpha-D-Man-(1->6)]-alpha-D-Man-(1->6)]-beta-D-Man-(1->4)-beta-D-GlcNAc-(1->4)-beta-D-GlcNAc)-L-asparaginyl-[protein] (N-glucan mannose isomer 8A1,2,3B1,3) + 3 H2O = N(4)-(alpha-D-Man-(1->3)-[alpha-D-Man-(1->3)-[alpha-D-Man-(1->6)]-alpha-D-Man-(1->6)]-beta-D-Man-(1->4)-beta-D-GlcNAc-(1->4)-beta-D-GlcNAc)-L-asparaginyl-[protein] (N-glucan mannose isomer 5A1,2) + 3 beta-D-mannose [RHEA:56028]
  N(4)-(alpha-D-Man-(1->2)-alpha-D-Man-(1->2)-alpha-D-Man-(1->3)-[alpha-D-Man-(1->2)-alpha-D-Man-(1->3)-[alpha-D-Man-(1->2)-alpha-D-Man-(1->6)]-alpha-D-Man-(1->6)]-beta-D-Man-(1->4)-beta-D-GlcNAc-(1->4)-beta-D-GlcNAc)-L-asparaginyl-[protein] (N-glucan mannose isomer 9A1,2,3B1,2,3) + 4 H2O = N(4)-(alpha-D-Man-(1->3)-[alpha-D-Man-(1->3)-[alpha-D-Man-(1->6)]-alpha-D-Man-(1->6)]-beta-D-Man-(1->4)-beta-D-GlcNAc-(1->4)-beta-D-GlcNAc)-L-asparaginyl-[protein] (N-glucan mannose isomer 5A1,2) + 4 beta-D-mannose [RHEA:56008]
Member: polyprenal reductase (EC 1.3.1.94). Genes: OIDMADRAFT_60192 (A0A0C3GFX6)
  a di-trans,poly-cis-dolichal + NADP(+) = a di-trans,poly-cis-polyprenal + NADPH + H(+) [RHEA:80727]
Other members. Genes: OIDMADRAFT_52394 (A0A0C3CU79), OIDMADRAFT_17119 (A0A0C3D417), OIDMADRAFT_36968 (A0A0C3D7Z4), OIDMADRAFT_114565 (A0A0C3DRZ2), OIDMADRAFT_174913 (A0A0C3E164), OIDMADRAFT_18838 (A0A0C3H1Y2), OIDMADRAFT_167932 (A0A0C3H308), OIDMADRAFT_147377 (A0A0C3H396), OIDMADRAFT_42573 (A0A0C3H858), OIDMADRAFT_177002 (A0A0C3H8S4), OIDMADRAFT_66334 (A0A0C3HCS4), OIDMADRAFT_197832 (A0A0C3HEZ1), OIDMADRAFT_18912 (A0A0C3HGR3), OIDMADRAFT_103494 (A0A0C3HGU9), OIDMADRAFT_158381 (A0A0C3HKV8), OIDMADRAFT_36594 (A0A0C3HUX6), OIDMADRAFT_175241 (A0A0C3I016)
